MapMan bin: RNA processing > RNA modification > tRNA methylation > TRM6-TRM61 tRNA adenosine-methyltransferase complex
Species: Carpinus fangiana
Database: MapMan bin assignment (PLAZA 5.0)
Identifier: 16.5.7.1
Parent bin: RNA processing > RNA modification > tRNA methylation
Child terms with annotated genes: RNA processing > RNA modification > tRNA methylation > TRM6-TRM61 tRNA adenosine-methyltransferase complex > component TRM61 (1); RNA processing > RNA modification > tRNA methylation > TRM6-TRM61 tRNA adenosine-methyltransferase complex > component TRM6 (2)

RNA processing > RNA modification > tRNA methylation > TRM6-TRM61 tRNA adenosine-methyltransferase complex > component TRM61 (1):
Cfa007405

RNA processing > RNA modification > tRNA methylation > TRM6-TRM61 tRNA adenosine-methyltransferase complex > component TRM6 (2):
- Cfa013940
- Cfa025566
